Organism: Gemmata obscuriglobus DSM 5831, genome GCF_003149495.1 (Planctomycetota); 6 of 9 orthologous groups of one pathway present.

- UbiA, 4-hydroxybenzoate polyprenyltransferase (COG0382; EC 2.5.1.39): C1280_RS16220 (WP_010043366.1, 309 aa), C1280_RS30230 (WP_010046376.1, 293 aa)
  an all-trans-polyprenyl diphosphate + 4-hydroxybenzoate = a 4-hydroxy-3-(all-trans-polyprenyl)benzoate + diphosphate
- UbiD, 3-polyprenyl-4-hydroxybenzoate decarboxylase catalytic subunit (COG0043; EC 4.1.1.98): C1280_RS10510 (WP_010037534.1, 630 aa)
  a 4-hydroxy-3-(all-trans-polyprenyl)benzoate + H(+) = a 2-(all-trans-polyprenyl)phenol + CO2
- UbiX, 3-polyprenyl-4-hydroxybenzoate decarboxylase partner subunit (COG0163; EC 2.5.1.129): C1280_RS17460 (WP_010044513.1, 208 aa)
  dimethylallyl phosphate + FMNH2 = prenylated FMNH2 + phosphate
- UbiH, 2-polyprenyl-6-methoxyphenol hydroxylase (COG0654; EC 1.14.13.240): C1280_RS23690 (WP_157506598.1, 438 aa)
  a 2-(all-trans-polyprenyl)phenol + NADPH + O2 + H(+) = a 3-(all-trans-polyprenyl)benzene-1,2-diol + NADP(+) + H2O
- AarF, Probable protein kinase of UbiI (COG0661): C1280_RS08980 (WP_010042192.1, 563 aa)
- UbiG, 2-polyprenyl-6-hydroxyphenol methylase (COG2227; EC 2.1.1.222): C1280_RS04510 (WP_148087907.1, 399 aa), C1280_RS04525 (WP_010043319.1, 414 aa), C1280_RS09855 (WP_010041304.1, 333 aa), C1280_RS12785 (WP_010042021.1, 259 aa), C1280_RS14150 (WP_010046062.1, 256 aa), C1280_RS20395 (WP_010036510.1, 529 aa), C1280_RS21740 (WP_010048219.1, 329 aa), C1280_RS23230 (WP_197905108.1, 226 aa), C1280_RS28575 (WP_010051094.1, 548 aa), C1280_RS31130 (WP_010045753.1, 283 aa), C1280_RS34810 (WP_010040903.1, 466 aa)
  a 3-(all-trans-polyprenyl)benzene-1,2-diol + S-adenosyl-L-methionine = a 2-methoxy-6-(all-trans-polyprenyl)phenol + S-adenosyl-L-homocysteine + H(+)
Not found in this genome: UbiC (COG3161), COQ7 (COG2941), COQ4 (COG5031)

Pathway or system: Ubiquinone biosynthesis.
